Tetrahydrofolate interconversion in Vreelandella nanhaiensis

Class: One-carbon metabolism. Proteins placed by automatic annotation (unreviewed entries).

Member: glycine hydroxymethyltransferase (EC 2.1.2.1). Genes: glyA (ELY38_11310, A0A433KNU4), glyA (ELY38_08300, A0A433KRI7)
  (6R)-5,10-methylene-5,6,7,8-tetrahydrofolate + glycine + H2O = (6S)-5,6,7,8-tetrahydrofolate + L-serine [RHEA:15481]
Member: methylenetetrahydrofolate reductase (NADH) (EC 1.5.1.54); methylenetetrahydrofolate reductase [NAD(P)H] (EC 1.5.1.20). Genes: metF (ELY38_05330, A0A433KTL0)
  (6S)-5-methyl-5,6,7,8-tetrahydrofolate + NAD(+) = (6R)-5,10-methylene-5,6,7,8-tetrahydrofolate + NADH + H(+) [RHEA:19821]
Member: methenyltetrahydrofolate cyclohydrolase (EC 3.5.4.9); methylenetetrahydrofolate dehydrogenase (NADP(+)) (EC 1.5.1.5). Genes: folD (ELY38_07350, A0A3S0W601)
  (6R)-5,10-methenyltetrahydrofolate + H2O = (6R)-10-formyltetrahydrofolate + H(+) [RHEA:23700]
  (6R)-5,10-methylene-5,6,7,8-tetrahydrofolate + NADP(+) = (6R)-5,10-methenyltetrahydrofolate + NADPH [RHEA:22812]
